MapMan bin: Secondary metabolism > phenolics > flavonoid biosynthesis > flavonol glycosides > flavonol 3-O-glycosyltransferase
Species: Lonicera japonica
Database: MapMan bin assignment (PLAZA 5.0)
Identifier: 9.2.2.7.1
Parent bin: Secondary metabolism > phenolics > flavonoid biosynthesis > flavonol glycosides

Genes assigned to this bin (11):
- Lj5C212T4
- Lj9A177G31
- Lj9A180T100
- Lj9A180T102
- Lj9A180T99
- Lj9A186T107
- Lj9A186T109
- Lj9C177T2
- Lj9C179T4
- Lj9C180T6
- Lj9C186T5
